MapMan bin: Photosynthesis > photophosphorylation > ATP synthase complex > assembly > assembly factor (CGL160)
Species: Sequoiadendron giganteum
Database: MapMan bin assignment (PLAZA 5.0)
Identifier: 1.1.9.3.1
Parent bin: Photosynthesis > photophosphorylation > ATP synthase complex > assembly

Genes assigned to this bin (1):
- SEGI_23271
